Pathway: Starch and sucrose metabolism - Bradyrhizobium yuanmingense CB1024
KEGG pathway byu00500
Organism: Bradyrhizobium yuanmingense CB1024 (Prokaryotes > Bacteria > Alphaproteobacteria > Hyphomicrobiales)
Genes are placed on KEGG's reference pathway by orthology. The organism may not use every step.
Only part of this genome's gene assignments is listed here.
Class: Metabolism > Carbohydrate metabolism

## Trehalose biosynthesis, D-glucose-1P => trehalose (module M00565, complete in this genome)
1) D-Glucose 1-phosphate => ADP-glucose. ATP + D-Glucose 1-phosphate <=> Diphosphate + ADP-glucose (R00948, EC 2.7.7.27). Catalysed by glucose-1-phosphate adenylyltransferase: glgC (N2605_06425).
2) ADP-glucose => Amylose. ADP-glucose + Amylose <=> ADP + Amylose (R02421, EC 2.4.1.21). Catalysed by starch synthase: glgA (N2605_06420), glgA (N2605_09535).
3) Amylose => Starch. Reaction R02110.
4) Starch => Maltodextrin. Reaction R11261.
5) Maltodextrin <=> 1-alpha-D-[(1->4)-alpha-D-Glucosyl](n-1)-alpha-D-glucopyranoside (R01824, EC 5.4.99.15). Catalysed by (1->4)-alpha-D-glucan 1-alpha-D-glucosylmutase: treY (N2605_07485).
6) 1-alpha-D-[(1->4)-alpha-D-Glucosyl](n-1)-alpha-D-glucopyranoside => alpha,alpha-Trehalose. 1-alpha-D-[(1->4)-alpha-D-Glucosyl](n-1)-alpha-D-glucopyranoside + H2O <=> alpha,alpha-Trehalose + Maltodextrin (R11256, EC 3.2.1.141). Catalysed by maltooligosyltrehalose trehalohydrolase: treZ (N2605_07490).

## Further reactions
- Starch => D-Glucose 1-phosphate. Starch + Orthophosphate <=> Amylose + D-Glucose 1-phosphate (R02111, EC 2.4.1.1). Catalysed by 4-alpha-glucanotransferase: malQ (N2605_07515).
- D-Glucose 1-phosphate <=> D-Glucose 6-phosphate (R08639, EC 5.4.2.2). Catalysed by phosphoglucomutase: pgm (N2605_05110).
- Maltose => D-Glucose + Amylose. Amylose + n D-Glucose <=> n Maltose (R05196, EC 2.4.1.25). Catalysed by 4-alpha-glucanotransferase: malQ.

## Modules complete in this genome
- Trehalose biosynthesis, D-glucose-1P => trehalose (M00565)
- Glycogen biosynthesis, glucose-1P => glycogen/starch (M00854)
